Hypericibacter-adhaerens (paromita98/RECONSTRUCTION-OF-GENOME-SCALE-METABOLIC-MODEL): 4-hydroxy-2(1H)-quinolone biosynthesis
Organism: Hypericibacter adhaerens
4 reactions and 2 genes.

1. chorismate pyruvate-lyase (amino-accepting; anthranilate-forming), EC 4.1.3.27
   NH3 + Chorismate => H2O + H+ + Pyruvate + Anthranilate  (cytosol)
   Genes: NZ_CP042582_1_2546308_2547699 and NZ_CP042582_1_2550229_2550795

2. Anthranilate:CoA ligase (AMP-forming), EC 6.2.1.32
   ATP + CoA + Anthranilate => PPi + AMP + Anthranilyl-CoA  (cytosol)

3. Chorismate pyruvate-lyase (amino-accepting), EC 4.1.3.27
   L-Glutamine + Chorismate => H+ + Pyruvate + L-Glutamate + Anthranilate  (cytosol)
   Genes: NZ_CP042582_1_2546308_2547699 and NZ_CP042582_1_2550229_2550795

4. N-Methylanthranilate:CoA ligase (AMP-forming), EC 6.2.1.32
   ATP + CoA + N-Methylanthranilate => PPi + AMP + N-Methylanthraniloyl-CoA  (cytosol)

Genes: NZ_CP042582_1_2546308_2547699, NZ_CP042582_1_2550229_2550795